# Lipoic acid metabolism - Vagococcus luciliae
KEGG pathway vlc00785
Organism: Vagococcus luciliae (Prokaryotes > Bacteria > Bacilli > Vagococcus)
Derived from the reference map by orthology, which does not show that the pathway is active here.
Class: Metabolism > Metabolism of cofactors and vitamins

## Pyruvate oxidation, pyruvate => acetyl-CoA (module M00307, complete in this genome)
1. Pyruvate + Thiamin diphosphate => 2-(alpha-Hydroxyethyl)thiamine diphosphate. Pyruvate + Thiamin diphosphate <=> 2-(alpha-Hydroxyethyl)thiamine diphosphate + CO2 (R00014, EC 1.2.4.1). Catalysed by pyruvate dehydrogenase E1 component subunit alpha: pdhA_1 (G314FT_09970), pdhA_2 (G314FT_18810); pyruvate dehydrogenase E1 component subunit beta: pdhB_1 (G314FT_09980), pdhB_2 (G314FT_18800).
2. 2-(alpha-Hydroxyethyl)thiamine diphosphate + Enzyme N6-(lipoyl)lysine <=> [Dihydrolipoyllysine-residue acetyltransferase] S-acetyldihydrolipoyllysine + Thiamin diphosphate (R03270, EC 1.2.4.1). Catalysed by pyruvate dehydrogenase E1 component subunit alpha: pdhA_1, pdhA_2; pyruvate dehydrogenase E1 component subunit beta: pdhB_1, pdhB_2.
3. [Dihydrolipoyllysine-residue acetyltransferase] S-acetyldihydrolipoyllysine => Acetyl-CoA + Enzyme N6-(dihydrolipoyl)lysine. Acetyl-CoA + Enzyme N6-(dihydrolipoyl)lysine <=> CoA + [Dihydrolipoyllysine-residue acetyltransferase] S-acetyldihydrolipoyllysine (R02569, EC 2.3.1.12). Catalysed by pyruvate dehydrogenase E2 component (dihydrolipoyllysine-residue acetyltransferase): pdhC_1 (G314FT_09990), pdhC_2 (G314FT_18790).
* Alternative to steps 1-3: Pyruvate => Acetyl-CoA. Pyruvate + CoA + NAD+ <=> Acetyl-CoA + CO2 + NADH + H+ (R00209, EC 1.2.1.104). Catalysed by pyruvate dehydrogenase E1 component subunit alpha: pdhA_1, pdhA_2; pyruvate dehydrogenase E1 component subunit beta: pdhB_1, pdhB_2; dihydrolipoyl dehydrogenase: pdhD_1 (G314FT_10000), pdhD_2 (G314FT_18830); pyruvate dehydrogenase E2 component (dihydrolipoyllysine-residue acetyltransferase): pdhC_1, pdhC_2. Alternatively: 2 Reduced ferredoxin + Acetyl-CoA + CO2 + 2 H+ <=> 2 Oxidized ferredoxin + Pyruvate + CoA (R01196, EC 1.2.7.1). Catalysed by pyruvate-ferredoxin/flavodoxin oxidoreductase: G314FT_10450. Alternatively: Pyruvate + CoA + Oxidized flavodoxin <=> Acetyl-CoA + CO2 + Reduced flavodoxin (R10866, EC 1.2.8.1). Catalysed by pyruvate-ferredoxin/flavodoxin oxidoreductase: G314FT_10450.
4. Enzyme N6-(dihydrolipoyl)lysine <=> Enzyme N6-(lipoyl)lysine. Enzyme N6-(dihydrolipoyl)lysine + NAD+ <=> Enzyme N6-(lipoyl)lysine + NADH + H+ (R07618, EC 1.8.1.4). Catalysed by dihydrolipoyl dehydrogenase: pdhD_1, pdhD_2.

## Further reactions
* Dihydrolipoylprotein => Enzyme N6-(dihydrolipoyl)lysine. Dihydrolipoylprotein + Lipoyl-carrier protein E2 <=> Glycine cleavage system H + Enzyme N6-(dihydrolipoyl)lysine (R12432, EC 2.3.1.204). Catalysed by lipoyl-[GcvH]:protein N-lipoyltransferase: lipL (G314FT_12470).
* Dihydrolipoylprotein <=> Lipoylprotein. Dihydrolipoylprotein + NAD+ <=> Lipoylprotein + NADH + H+ (R03815, EC 1.8.1.4). Catalysed by dihydrolipoyl dehydrogenase: pdhD_1, pdhD_2.
* (R)-Lipoate => Lipoyl-AMP. ATP + (R)-Lipoate <=> Diphosphate + Lipoyl-AMP (R07770, EC 6.3.1.20). Catalysed by lipoate---protein ligase: lplJ (G314FT_01080).
* Octanoic acid => [Lipoyl-carrier protein E2]-N6-octanoyl-L-lysine. ATP + Octanoic acid + Lipoyl-carrier protein E2 <=> [Lipoyl-carrier protein E2]-N6-octanoyl-L-lysine + AMP + Diphosphate (R12429, EC 6.3.1.20). Catalysed by lipoate---protein ligase: lplJ.
* (R)-Lipoate => Lipoylprotein. ATP + (R)-Lipoate + Glycine cleavage system H <=> Lipoylprotein + AMP + Diphosphate (R12433, EC 6.3.1.20). Catalysed by lipoate---protein ligase: lplJ.
* Dihydrolipoate => Dihydrolipoyl-AMP. ATP + Dihydrolipoate <=> Dihydrolipoyl-AMP + Diphosphate (R12434). Catalysed by lipoate---protein ligase: lplJ.
* (R)-Lipoate => Enzyme N6-(lipoyl)lysine. ATP + (R)-Lipoate + Lipoyl-carrier protein E2 <=> Enzyme N6-(lipoyl)lysine + AMP + Diphosphate (R12449, EC 6.3.1.20). Catalysed by lipoate---protein ligase: lplJ.

## Other genes on the map
* gcvH (G314FT_19850): Glycine cleavage system H protein [K02437]

## Modules complete in this genome
* Pyruvate oxidation, pyruvate => acetyl-CoA (M00307)
